Fatty Acid Metabolism in Fictibacillus macauensis ZFHKF 1
Subsystem of EMBL GEMs Fictibacillus macauensis ZFHKF 1, a genome-scale metabolic model of Fictibacillus macauensis ZFHKF 1. It holds 6 reactions and 1 gene.
The model file names no subsystems; reactions are grouped by the subsystem or pathway that their identifiers have in BiGG, VMH, KEGG or MetaCyc, so a group may be only a fragment of its pathway.

1. Malonyl-CoA Decarboxylase cytoplasmic, EC 4.1.1.9
   H+ + Malonyl-CoA → Acetyl-CoA + CO2  (cytosol)
   Genes: WP_007201183.1

2. PLIPA1E160, EC 3.1.1.32
   H2O + Phosphatidylethanolamine (dihexadecanoyl, n-C16:0) → 2-Acyl-sn-glycero-3-phosphoethanolamine (n-C16:0) + H+ + Hexadecanoate (n-C16:0)  (cytosol)

3. Fatty acid oxidation (n-C16:0)
   ATP + 8 CoA + 7 FAD + 7 H2O + Hexadecanoate (n-C16:0) + 7 NAD+ → 8 Acetyl-CoA + AMP + 7 FADH2 + 7 H+ + 7 NADH + Diphosphate  (cytosol)

4. PLIPA1E180, EC 3.1.1.32
   H2O + Phosphatidylethanolamine (dioctadecanoyl, n-C18:0) → 2-Acyl-sn-glycero-3-phosphoethanolamine (n-C18:0) + H+ + Octadecanoate (n-C18:0)  (cytosol)

5. Fatty acid oxidation (octadecanoate)
   ATP + 9 CoA + 8 FAD + 8 H2O + 8 NAD+ + Octadecanoate (n-C18:0) → 9 Acetyl-CoA + AMP + 8 FADH2 + 8 H+ + 8 NADH + Diphosphate  (cytosol)

6. FAS200
   3 H+ + Malonyl-CoA + 2 NADPH + Octadecanoate (n-C18:0) → CO2 + CoA + H2O + 2 NADP+ + Arachidic acid  (cytosol)